PHAs Metabolism in Paracoccus zeaxanthinifaciens ATCC 21588
Subsystem of EMBL GEMs Paracoccus zeaxanthinifaciens ATCC 21588, a genome-scale metabolic model of Paracoccus zeaxanthinifaciens ATCC 21588. It holds 24 reactions and 2 genes.
The model file names no subsystems; reactions are grouped by the subsystem or pathway that their identifiers have in BiGG, VMH, KEGG or MetaCyc, so a group may be only a fragment of its pathway.

1. 3 Hydroxyacyl ACPCoA Transacylase (3HAACOAT100)
   (R)-3-Hydroxydecanoyl-[acyl-carrier protein] + CoA <=> Acyl carrier protein + (R)-Hydroxydecanoyl-CoA  (cytosol)

2. 3 Hydroxyacyl ACPCoA Transacylase (3HAACOAT120)
   (R)-3-Hydroxydodecanoyl-[acyl-carrier protein] + CoA <=> Acyl carrier protein + (R)-3-Hydroxydodecanoyl-CoA  (cytosol)

3. 3 Hydroxyacyl ACPCoA Transacylase (3HAACOAT140)
   (R)-3-Hydroxytetradecanoyl-[acyl-carrier protein] + CoA <=> Acyl carrier protein + (R)-3-hydroxytetradecanoyl-coa  (cytosol)

4. 3 Hydroxyacyl ACPCoA Transacylase (3HAACOAT60)
   (R)-3-Hydroxyhexanoyl-[acyl-carrier protein] + CoA <=> Acyl carrier protein + (R)-Hydroxyhexanoyl-CoA  (cytosol)

5. 3 Hydroxyacyl ACPCoA Transacylase (3HAACOAT80)
   (R)-3-Hydroxyoctanoyl-[acyl-carrier protein] + CoA <=> Acyl carrier protein + (R)-Hydroxyoctanoyl-CoA  (cytosol)

6. PHAPC80
   (R)-Hydroxyoctanoyl-CoA + Medium-chain length Polyhydroxyalkanoate growing. => CoA + C8:0-Medium-chain length Polyhydroxyalkanoate.  (cytosol)
   Genes: WP_022708202.1

7. DPHAPC80
   CoA + C8:0-Medium-chain length Polyhydroxyalkanoate. => (R)-Hydroxyoctanoyl-CoA + Medium-chain length Polyhydroxyalkanoate growing.  (cytosol)

8. 3R  3 Hydroxyacyl CoANADP oxidoreductase (RHACOAR80), EC 1.1.1.36
   3-Oxooctanoyl-CoA + H+ + NADPH <=> NADP+ + (R)-Hydroxyoctanoyl-CoA  (cytosol)
   Genes: WP_022707217.1

9. PHAPC100
   (R)-Hydroxydecanoyl-CoA + Medium-chain length Polyhydroxyalkanoate growing. => CoA + C10:0-Medium-chain length Polyhydroxyalkanoate.  (cytosol)
   Genes: WP_022708202.1

10. DPHAPC100
   CoA + C10:0-Medium-chain length Polyhydroxyalkanoate. => (R)-Hydroxydecanoyl-CoA + Medium-chain length Polyhydroxyalkanoate growing.  (cytosol)

11. 3R  3 Hydroxyacyl CoANADP oxidoreductase (RHACOAR100), EC 1.1.1.36
   3-Oxodecanoyl-CoA + H+ + NADPH <=> NADP+ + (R)-Hydroxydecanoyl-CoA  (cytosol)
   Genes: WP_022707217.1

12. PHAPC120
   (R)-3-Hydroxydodecanoyl-CoA + Medium-chain length Polyhydroxyalkanoate growing. => CoA + C12:0-Medium-chain length Polyhydroxyalkanoate.  (cytosol)
   Genes: WP_022708202.1

13. DPHAPC120
   CoA + C12:0-Medium-chain length Polyhydroxyalkanoate. => (R)-3-Hydroxydodecanoyl-CoA + Medium-chain length Polyhydroxyalkanoate growing.  (cytosol)

14. R  Hydroxyacyl CoANADP oxidoreductase (RHACOAR120)
   3-Oxododecanoyl-CoA + H+ + NADPH <=> NADP+ + (R)-3-Hydroxydodecanoyl-CoA  (cytosol)
   Genes: WP_022707217.1

15. PHAPC121
   (R)-Hydroxydodecanoyl-5-en-CoA + Medium-chain length Polyhydroxyalkanoate growing. => CoA + C12:1-Medium-chain length Polyhydroxyalkanoate.  (cytosol)
   Genes: WP_022708202.1

16. DPHAPC121
   CoA + C12:1-Medium-chain length Polyhydroxyalkanoate. => (R)-Hydroxydodecanoyl-5-en-CoA + Medium-chain length Polyhydroxyalkanoate growing.  (cytosol)

17. PHAPC140
   (R)-3-hydroxytetradecanoyl-coa + Medium-chain length Polyhydroxyalkanoate growing. => CoA + C14:0-Medium-chain length Polyhydroxyalkanoate.  (cytosol)
   Genes: WP_022708202.1

18. DPHAPC140
   CoA + C14:0-Medium-chain length Polyhydroxyalkanoate. => (R)-3-hydroxytetradecanoyl-coa + Medium-chain length Polyhydroxyalkanoate growing.  (cytosol)

19. 3R  3 Hydroxyacyl CoANADP oxidoreductase (RHACOAR140), EC 1.1.1.36
   3-Oxotetradecanoyl-CoA + H+ + NADPH <=> NADP+ + (R)-3-hydroxytetradecanoyl-coa  (cytosol)
   Genes: WP_022707217.1

20. PHAPC141
   (R)-3-hydroxy-cis-myristol-7-eoyl-CoA + Medium-chain length Polyhydroxyalkanoate growing. => CoA + C14:1-Medium-chain length Polyhydroxyalkanoate.  (cytosol)
   Genes: WP_022708202.1

21. DPHAPC141
   CoA + C14:1-Medium-chain length Polyhydroxyalkanoate. => (R)-3-hydroxy-cis-myristol-7-eoyl-CoA + Medium-chain length Polyhydroxyalkanoate growing.  (cytosol)

22. PHAPC60
   (R)-Hydroxyhexanoyl-CoA + Medium-chain length Polyhydroxyalkanoate growing. => CoA + C6:0-Medium-chain length Polyhydroxyalkanoate  (cytosol)
   Genes: WP_022708202.1

23. DPHAPC60
   CoA + C6:0-Medium-chain length Polyhydroxyalkanoate => (R)-Hydroxyhexanoyl-CoA + Medium-chain length Polyhydroxyalkanoate growing.  (cytosol)

24. 3R  3 Hydroxyacyl CoANADP oxidoreductase (RHACOAR60), EC 1.1.1.36
   3-Oxohexanoyl-CoA + H+ + NADPH <=> NADP+ + (R)-Hydroxyhexanoyl-CoA  (cytosol)
   Genes: WP_022707217.1